One subsystem of EMBL GEMs Bergeyella zoohelcum ATCC 43767, a genome-scale metabolic model of Bergeyella zoohelcum ATCC 43767: 3 reactions and 2 genes.
The model file names no subsystems; reactions are grouped by the subsystem or pathway that their identifiers have in BiGG, VMH, KEGG or MetaCyc, so a group may be only a fragment of its pathway.

1. B-ketoacyl synthetase (octadecanoate), EC 2.3.1.41
   Acetyl-CoA + 23 H+ + 8 Malonyl-CoA + 16 NADPH → 8 CO2 + 9 CoA + 7 H2O + 16 NADP+ + Octadecanoate (n-C18:0)  (cytosol)
   Genes: WP_002663080.1 and WP_002664416.1

2. B-ketoacyl synthetase (n-C18:1)
   Acetyl-CoA + 22 H+ + 8 Malonyl-CoA + 15 NADPH → 8 CO2 + 9 CoA + 7 H2O + 15 NADP+ + Octadecenoate (n-C18:1)  (cytosol)
   Genes: WP_002663080.1 and WP_002664416.1

3. B-ketoacyl synthetase (n-C16:1)
   Acetyl-CoA + 19 H+ + 7 Malonyl-CoA + 13 NADPH → 7 CO2 + 8 CoA + 6 H2O + Hexadecenoate (n-C16:1) + 13 NADP+  (cytosol)
   Genes: WP_002663080.1 and WP_002664416.1

Subsystem: Fatty acid synthesis